Hydrogen sulfide biosynthesis in Fusarium duplospermum

Class: Sulfur metabolism. Proteins placed by automatic annotation (unreviewed entries).

Sub-pathway: sulfite from sulfate
Step 1 of 3: sulfate adenylyltransferase (EC 2.7.7.4); adenylyl-sulfate kinase (EC 2.7.1.25). Genes: MET3 (CEP54_008313, A0A428PWK5)
  sulfate + ATP + H(+) = adenosine 5'-phosphosulfate + diphosphate [RHEA:18133]
  adenosine 5'-phosphosulfate + ATP = 3'-phosphoadenylyl sulfate + ADP + H(+) [RHEA:24152]
Step 2 of 3: adenylyl-sulfate kinase (EC 2.7.1.25). Genes: CEP54_001718 (A0A428QZ09)
  adenosine 5'-phosphosulfate + ATP = 3'-phosphoadenylyl sulfate + ADP + H(+) [RHEA:24152]
